Organism: Oropetium thomaeum
Source: MapMan bin assignment (PLAZA 5.0)

Genes assigned to this bin (1):
- Ot_Chr3_g13161

MapMan bin: Protein modification > glycosylation > N-linked glycosylation > oligosaccharyl transferase (OST) complex > component HAP6
Identifier: 18.1.1.5.6
Parent bin: Protein modification > glycosylation > N-linked glycosylation > oligosaccharyl transferase (OST) complex
